EMBL GEMs Acetobacter papayae JCM 25143: Folate Metabolism
Organism: Acetobacter papayae JCM 25143
10 reactions and 8 genes.
The model file names no subsystems; reactions are grouped by the subsystem or pathway that their identifiers have in BiGG, VMH, KEGG or MetaCyc, so a group may be only a fragment of its pathway.

1. Formimidoyltransferase cyclodeaminase reversible, EC 4.3.1.4
   2 H+ + 5forthf c -> 5,10-Methenyltetrahydrofolate + Ammonium  (cytosol)

2. Methenyltetrahydrofolate cyclohydrolase, EC 3.5.4.9
   H2O + 5,10-Methenyltetrahydrofolate <-> 10-Formyltetrahydrofolate + H+  (cytosol)
   Genes: WP_025861082.1 or WP_025861437.1 or WP_051543365.1

3. Formyltetrahydrofolate deformylase, EC 3.5.1.10
   10-Formyltetrahydrofolate + H2O -> Formate + H+ + 5,6,7,8-Tetrahydrofolate  (cytosol)
   Genes: WP_035370973.1

4. Formimidoyltransferase cyclodeaminase, EC 4.3.1.4
   L-Glutamate + 5forthf c <-> H+ + 5,6,7,8-Tetrahydrofolate + N-Formimidoyl-L-glutamate  (cytosol)

5. Methylenetetrahydrofolate dehydrogenase (NADP), EC 1.5.1.5
   5,10-Methylenetetrahydrofolate + NADP+ <-> 5,10-Methenyltetrahydrofolate + NADPH  (cytosol)
   Genes: WP_025861082.1 or WP_025861437.1 or WP_051543365.1

6. Glycolaldehyde dehydrogenase, EC 1.2.1.21
   Glycolaldehyde + H2O + NAD+ -> Glycolate + 2 H+ + NADH  (cytosol)
   Genes: WP_025860010.1

7. 2-amino-4-hydroxy-6-hydroxymethyldihydropteridine diphosphokinase
   ATP + 2 Amino 4 hydroxy 6 hydroxymethyl 7 8 dihydropteridine -> AMP + H+ + 2 Amino 4 hydroxy 6 hydroxymethyl 7 8 dihydropteridine diphosphate  (cytosol)
   Genes: WP_025861003.1

8. Dihydropteroate synthase, EC 2.5.1.15
   4-Aminobenzoate + 2 Amino 4 hydroxy 6 hydroxymethyl 7 8 dihydropteridine diphosphate -> Dihydropteroate + Diphosphate  (cytosol)
   Genes: WP_025861003.1 or WP_025861614.1

9. 5,10-methylenetetrahydrofolate reductase (NADH), EC 1.5.1.20
   2 H+ + 5,10-Methylenetetrahydrofolate + NADH -> 5-Methyltetrahydrofolate + NAD+  (cytosol)
   Genes: WP_025859780.1

10. 5,10-methylenetetrahydrofolate reductase (NADH), EC 1.5.1.20
   H+ + 5,10-Methylenetetrahydrofolate + NADH -> 5-Methyltetrahydrofolate + NAD+  (cytosol)
   Genes: WP_025859780.1